# Enzyme classification > EC_2 transferases > EC_2.8 transferase transferring sulfur-containing group

Organism: Oryza sativa ssp. indica
Source: MapMan bin assignment (PLAZA 5.0)

Genes assigned to this bin (26):
- OsR498G0102062700.01
- OsR498G0815510900.01
- OsR498G0917933500.01
- OsR498G0714728400.01
- OsR498G0916845900.01
- OsR498G1018320200.01
- OsR498G0612988400.01
- OsR498G0100779400.01
- OsR498G0612014900.01
- OsR498G1220904600.01
- OsR498G1220905200.01
- OsR498G0408933900.01
- OsR498G1120376500.01
- OsR498G1221267000.01
- OsR498G0815691300.01
- OsR498G1120198900.01
- OsR498G1120373300.01
- OsR498G0408267000.01
- OsR498G0713514200.01
- OsR498G1120197700.01
- OsR498G0815621600.01
- OsR498G1119398000.01
- OsR498G1120199500.01
- OsR498G1120065200.01
- OsR498G1119397800.01
- OsR498G0714729200.01

Identifier: 50.2.8
Parent bin: Enzyme classification > EC_2 transferases
